A KEGG organism pathway
Organism: Paludihabitans sp. MB14-C6 (Prokaryotes > Bacteria > Clostridia > Paludihabitans)
Derived from the reference map by orthology, which does not show that the pathway is active here.

Genes
* RBG61_08225: MBOAT family O-acyltransferase [K19294]
* epsC (RBG61_10720): serine O-acetyltransferase EpsC [K00640; EC 2.3.1.30]

The pathway described above: Exopolysaccharide biosynthesis - Paludihabitans sp. MB14-C6
KEGG pathway palm00543
Class: Metabolism > Glycan biosynthesis and metabolism
